Organism: Porphyromonas uenonis 60-3. Proteins placed by automatic annotation (unreviewed entries).

Sub-pathway: acetate and pyruvate from L-glutamate
Step 1 of 4: methylaspartate mutase (EC 5.4.99.1). Genes: mamA (PORUE0001_1036, C2MB23), glmE (PORUE0001_1038, C2MB25)
  (2S,3S)-3-methyl-L-aspartate = L-glutamate [RHEA:12857]
Step 2 of 4: methylaspartate ammonia-lyase (EC 4.3.1.2). Genes: PORUE0001_1039 (C2MB26)
  (2S,3S)-3-methyl-L-aspartate = mesaconate + NH4(+) [RHEA:12829]

Pathway: L-glutamate degradation via mesaconate pathway (amino-acid degradation) in Porphyromonas uenonis 60-3.
